Acetyl-CoA biosynthesis in Pseudomonas graminis

Class: Metabolic intermediate biosynthesis. Proteins placed by automatic annotation (unreviewed entries).

Sub-pathway: acetyl-CoA from acetate
Step 2 of 2: phosphate acetyltransferase (EC 2.3.1.8). Genes: FX982_00744 (A0A6M8M409)
  acetyl-CoA + phosphate = acetyl phosphate + CoA [RHEA:19521]
